Organism: Zea mays
Source: MapMan bin assignment (MapMan store resource 537)

Genes assigned to this bin (3):
- LOC100285167 (uncharacterized LOC100285167)
- LOC100383057 (O-fucosyltransferase family protein)
- LOC100286190 (auxin-independent growth promoter-like protein)

MapMan bin: Cell wall organisation > pectin > rhamnogalacturonan I > biosynthesis > O-fucosyltransferase (PAGR)
Identifier: 21.3.2.1.4
Parent bin: Cell wall organisation > pectin > rhamnogalacturonan I > biosynthesis
